Pathway: Phosphonate and phosphinate metabolism - Couchioplanes caeruleus
KEGG pathway ccaz00440
Organism: Couchioplanes caeruleus (Prokaryotes > Bacteria > Actinomycetota > Couchioplanes)
Genes are placed on KEGG's reference pathway by orthology. The organism may not use every step.
Class: Metabolism > Metabolism of other amino acids

Natural products containing carbon-phosphorous bonds, so-called C-P compounds, are derivatives of phosphonate and phosphinate with substitution of alkyl group for hydrogen of phosphorus-hydrogen bonds. C-P compounds have been found in many organisms, but only protists and bacteria, mostly Actinobacteria, have biosynthetic capacity. A common reaction in the biosynthetic pathway is C-P bond forming reaction from phosphoenolpyruvate (PEP) to phosphonopyruvate (PnPy) catalyzed by PEP phosphomutase. 2-Aminoethylphosphonate (AEP) is the most abundant C-P compound in the natural world. AEP derivatives include phosphonoprotein, phosphonoglycan, and phosphonolipid. Other known C-P compounds are bioactive substances used in medicine (antibiotics) and agriculture (herbicide) such as fosfomycin, FR-33289, rhizocticin, and bialaphos.

Reactions:
2-Aminoethylphosphonate => Phosphonoacetaldehyde. 2-Aminoethylphosphonate + Pyruvate <=> Phosphonoacetaldehyde + L-Alanine (R04152, EC 2.6.1.37). Catalysed by 2-aminoethylphosphonate-pyruvate transaminase: aepY (COUCH_33545).
